Riboflavin metabolism - Corynebacterium falsenii
KEGG pathway cfn00740
Organism: Corynebacterium falsenii (Prokaryotes > Bacteria > Actinomycetota > Corynebacterium)
Derived from the reference map by orthology, which does not show that the pathway is active here.
Class: Metabolism > Metabolism of cofactors and vitamins

Riboflavin biosynthesis, plants and bacteria, GTP => riboflavin/FMN/FAD (module M00125, partly present)
1. GTP => 2,5-Diamino-6-(5-phospho-D-ribosylamino)pyrimidin-4(3H)-one. GTP + 4 H2O <=> Formate + 2,5-Diamino-6-(5-phospho-D-ribosylamino)pyrimidin-4(3H)-one + 2 Orthophosphate (R00425, EC 3.5.4.25). Catalysed by 3,4-dihydroxy 2-butanone 4-phosphate synthase / GTP cyclohydrolase II: CFAL_05655.
2. 2,5-Diamino-6-(5-phospho-D-ribosylamino)pyrimidin-4(3H)-one => 5-Amino-6-(5'-phosphoribosylamino)uracil. 2,5-Diamino-6-(5-phospho-D-ribosylamino)pyrimidin-4(3H)-one + H2O <=> 5-Amino-6-(5'-phosphoribosylamino)uracil + Ammonia (R03459, EC 3.5.4.26). Catalysed by diaminohydroxyphosphoribosylaminopyrimidine deaminase / 5-amino-6-(5-phosphoribosylamino)uracil reductase: CFAL_05665.
3. 5-Amino-6-(5'-phosphoribosylamino)uracil => 5-Amino-6-(5'-phospho-D-ribitylamino)uracil. 5-Amino-6-(5'-phospho-D-ribitylamino)uracil + NADP+ <=> 5-Amino-6-(5'-phosphoribosylamino)uracil + NADPH + H+ (R03458, EC 1.1.1.193). Catalysed by diaminohydroxyphosphoribosylaminopyrimidine deaminase / 5-amino-6-(5-phosphoribosylamino)uracil reductase: CFAL_05665.
4. 5-Amino-6-(5'-phospho-D-ribitylamino)uracil => 5-Amino-6-(1-D-ribitylamino)uracil. Reaction R07280. No gene is listed for this step.
5. New starting compound: D-Ribulose 5-phosphate => L-3,4-Dihydroxybutan-2-one 4-phosphate. D-Ribulose 5-phosphate <=> L-3,4-Dihydroxybutan-2-one 4-phosphate + Formate (R07281, EC 4.1.99.12). Catalysed by 3,4-dihydroxy 2-butanone 4-phosphate synthase / GTP cyclohydrolase II: CFAL_05655.
6. 5-Amino-6-(1-D-ribitylamino)uracil + L-3,4-Dihydroxybutan-2-one 4-phosphate => 6,7-Dimethyl-8-(D-ribityl)lumazine. 5-Amino-6-(1-D-ribitylamino)uracil + L-3,4-Dihydroxybutan-2-one 4-phosphate <=> 6,7-Dimethyl-8-(D-ribityl)lumazine + 2 H2O + Orthophosphate (R04457, EC 2.5.1.78). Catalysed by 6,7-dimethyl-8-ribityllumazine synthase: CFAL_05650.
7. 6,7-Dimethyl-8-(D-ribityl)lumazine => Riboflavin. 2 6,7-Dimethyl-8-(D-ribityl)lumazine <=> Riboflavin + 5-Amino-6-(1-D-ribitylamino)uracil (R00066, EC 2.5.1.9). Catalysed by riboflavin synthase: CFAL_05660.
8. Riboflavin => FMN. ATP + Riboflavin <=> ADP + FMN (R00549, EC 2.7.1.26). Catalysed by riboflavin kinase / FMN adenylyltransferase: CFAL_06345.
9. FMN => FAD. ATP + FMN <=> Diphosphate + FAD (R00161, EC 2.7.7.2). Catalysed by riboflavin kinase / FMN adenylyltransferase: CFAL_06345.

Further reactions
  FMN => Reduced FMN. Reduced FMN + NADP+ <=> FMN + NADPH + H+ (R05706, EC 1.5.1.38). Catalysed by FMN reductase: CFAL_02640.

Compounds on the reference map, across all species
FAD; GTP; FMN; D-Ribulose 5-phosphate; Dimethylallyl diphosphate; Riboflavin; Ribitol; Reduced riboflavin; 5-Amino-6-(5'-phosphoribosylamino)uracil; 2,5-Diamino-6-(5-phospho-D-ribosylamino)pyrimidin-4(3H)-one; FADH2; Prenol; Lumichrome; Reduced FMN; Dimethylbenzimidazole; 6,7-Dimethyl-8-(D-ribityl)lumazine; 5-Amino-6-(5'-phospho-D-ribitylamino)uracil; 5-Amino-6-(1-D-ribitylamino)uracil; 7-Hydroxy-6-methyl-8-ribityllumazine; L-3,4-Dihydroxybutan-2-one 4-phosphate; 2-Amino-5-formylamino-6-(5-phospho-D-ribosylamino)pyrimidin-4(3H)-one; 2,5-Diamino-6-(5-phospho-D-ribitylamino)pyrimidin-4(3H)-one; Dimethylallyl phosphate; Prenylated FMNH2

Related pathways
  Pentose phosphate pathway; Pentose and glucuronate interconversions; Purine metabolism; Porphyrin metabolism; Terpenoid backbone biosynthesis
